Organism: Allomeiothermus silvanus DSM 9946. Proteins placed by automatic annotation (unreviewed entries).

Member: tRNA (guanine(46)-N(7))-methyltransferase (EC 2.1.1.33). Genes: trmB (Mesil_3168, D7BEP7)
  guanosine(46) in tRNA + S-adenosyl-L-methionine = N(7)-methylguanosine(46) in tRNA + S-adenosyl-L-homocysteine [RHEA:42708]

Pathway: N(7)-methylguanine-tRNA biosynthesis (trna modification) in Allomeiothermus silvanus DSM 9946.
